L-valine biosynthesis in Desulfohalobium retbaense DSM 5692

Class: Amino-acid biosynthesis. Proteins placed by automatic annotation (unreviewed entries).

Sub-pathway: L-valine from pyruvate
Step 1 of 4: acetolactate synthase (EC 2.2.1.6). Genes: Dret_1661 (C8X3E8), Dret_1662 (C8X3E9)
  2 pyruvate + H(+) = (2S)-2-acetolactate + CO2 [RHEA:25249]
Step 2 of 4: ketol-acid reductoisomerase (NADP(+)) (EC 1.1.1.86); ketol-acid reductoisomerase [NAD(P)(+)] (EC 1.1.1.383). Genes: ilvC (Dret_1660, C8X3E7)
  (2R)-2,3-dihydroxy-3-methylbutanoate + NADP(+) = (2S)-2-acetolactate + NADPH + H(+) [RHEA:22068]
  (2R,3R)-2,3-dihydroxy-3-methylpentanoate + NADP(+) = (S)-2-ethyl-2-hydroxy-3-oxobutanoate + NADPH + H(+) [RHEA:13493]
Step 3 of 4: dihydroxy-acid dehydratase (EC 4.2.1.9). Genes: ilvD (Dret_0009, C8WZ36)
  (2R)-2,3-dihydroxy-3-methylbutanoate = 3-methyl-2-oxobutanoate + H2O [RHEA:24809]
  (2R,3R)-2,3-dihydroxy-3-methylpentanoate = (S)-3-methyl-2-oxopentanoate + H2O [RHEA:27694]
Step 4 of 4: branched-chain-amino-acid transaminase (EC 2.6.1.42). Genes: ilvE (Dret_0505, C8X0H7)
  L-valine + 2-oxoglutarate = 3-methyl-2-oxobutanoate + L-glutamate [RHEA:24813]
  L-leucine + 2-oxoglutarate = 4-methyl-2-oxopentanoate + L-glutamate [RHEA:18321]
  L-isoleucine + 2-oxoglutarate = (S)-3-methyl-2-oxopentanoate + L-glutamate [RHEA:24801]
